A KEGG organism pathway
Organism: Castor canadensis (American beaver) (Eukaryotes > Animals > Mammals > Rodents)
Derived from the reference map by orthology, which does not show that the pathway is active here.

Interactions and regulation (reference wiring, genes placed by orthology)
  Nfs1 activates Tst/Mpst.
  Tst/Mpst activates Mocs3.
  Ctu1/109689961 [CTU1] activates Ctu2.
  Nfs1 activates Mocs3.
  Urm1 activates Mocs3.
  Mocs2 binds Mocs3.

Genes
  Tst (109694065): LOW QUALITY PROTEIN: thiosulfate sulfurtransferase [K01011; EC 2.8.1.1, 2.8.1.2]
  Mpst (109694066): 3-mercaptopyruvate sulfurtransferase [K01011; EC 2.8.1.1, 2.8.1.2]
  Mocs2 (109696855): molybdopterin synthase catalytic subunit isoform X1 [K03635; EC 2.8.1.12]
  Nfs1 (109682638): cysteine desulfurase, mitochondrial isoform X1 [K04487; EC 2.8.1.7]
  Mocs3 (109693690): adenylyltransferase and sulfurtransferase MOCS3 [K11996; EC 2.7.7.80, 2.8.1.11]
  Urm1 (109686801): ubiquitin-related modifier 1 [K12161]
  Ctu1 (109683876): LOW QUALITY PROTEIN: cytoplasmic tRNA 2-thiolation protein 1 [K14168; EC 2.7.7.-]
  109689961: cytoplasmic tRNA 2-thiolation protein 1 [K14168; EC 2.7.7.-]
  Ctu2 (109692743): cytoplasmic tRNA 2-thiolation protein 2 isoform X1 [K14169]

The pathway described above: Sulfur relay system - Castor canadensis (American beaver)
KEGG pathway ccan04122
Class: Genetic Information Processing > Folding, sorting and degradation
